# LAC5
Organism: Arabidopsis thaliana
Protein name: Laccase-5

Receptors in cell-cell communication lists:
AT1G03103: listed by PlantPhoneDB; from STRING
AT1G03700: listed by PlantPhoneDB; from STRING
AT2G48130: listed by PlantPhoneDB; from STRING
AT3G22600: listed by PlantPhoneDB; from STRING
AT4G03540: listed by PlantPhoneDB; from STRING
AT4G14815: listed by PlantPhoneDB; from STRING
IREG1 (Solute carrier family 40 member 1): listed by PlantPhoneDB; from orthologs
IREG2 (Solute carrier family 40 member 2): listed by PlantPhoneDB; from orthologs